EMBL GEMs Nocardiopsis lucentensis DSM 44048: Purine metabolism
Organism: Nocardiopsis lucentensis DSM 44048
3 reactions and 4 genes.
The model file names no subsystems; reactions are grouped by the subsystem or pathway that their identifiers have in BiGG, VMH, KEGG or MetaCyc, so a group may be only a fragment of its pathway.

1. Allantoin transport in via proton symport (ALLTNt2r)
   Allantoin [extracellular space] + H+ [extracellular space] <=> Allantoin [cytosol] + H+ [cytosol]
   Genes: WP_017601908.1 or WP_017601909.1

2. Gnnuc (GNNUC), EC 3.2.2.8
   Guanosine + H2O => Guanine + D-Ribose  (cytosol)
   Genes: WP_026127961.1

3. Nucleoside diphosphate kinase  ATPIDP (NDPK9), EC 2.7.4.6
   ATP + IDP => ADP + ITP  (cytosol)
   Genes: WP_017597776.1